Organism: Streptococcus intermedius B196. Proteins placed by automatic annotation (unreviewed entries).

Sub-pathway: carbamoyl phosphate from bicarbonate
Step 1 of 1: carbamoyl-phosphate synthase (glutamine-hydrolyzing) (EC 6.3.5.5). Genes: carA (SIR_0866, T1ZEC6)
  hydrogencarbonate + L-glutamine + 2 ATP + H2O = carbamoyl phosphate + L-glutamate + 2 ADP + phosphate + 2 H(+) [RHEA:18633]
  L-glutamine + H2O = L-glutamate + NH4(+) [RHEA:15889]
Step 1 of 1: carbamoyl-phosphate synthase (glutamine-hydrolyzing) (EC 6.3.5.5); carbamoyl-phosphate synthase (ammonia) (EC 6.3.4.16). Genes: carB (SIR_0865, T1ZDA4)
  hydrogencarbonate + L-glutamine + 2 ATP + H2O = carbamoyl phosphate + L-glutamate + 2 ADP + phosphate + 2 H(+) [RHEA:18633]
  hydrogencarbonate + NH4(+) + 2 ATP = carbamoyl phosphate + 2 ADP + phosphate + 2 H(+) [RHEA:18029]

Not placed at a step:
Other members. Genes: ahrC (SIR_0416, T1ZD28), arcR (SIR_1132, T1ZEZ3), argR (SIR_1815, T1ZHD4)

Pathway: L-arginine biosynthesis (amino-acid biosynthesis) in Streptococcus intermedius B196.
